Organism: Zea mays CML247
Source: MaizeGDB_E2P2_CML247 E2P2 pathway table (computationally predicted pathway/genome database)

Steps:
1. aldehydo-D-galacturonate <=> D-galactopyranuronate (spontaneous)
2. D-galactopyranuronate + ATP => H+ + α-D-galacturonate 1-phosphate + ADP (EC 2.7.1.44)
   enzyme: galacturonokinase, encoded by Zm00023ab073410
3. H+ + α-D-galacturonate 1-phosphate + UTP => UDP-α-D-galacturonate + diphosphate
   no enzyme is linked to this step in the database

Genes (1): Zm00023ab073410

This is the pathway UDP-α-D-galacturonate biosynthesis II (from D-galacturonate)

Identifier: PWY-4
Synonyms: UDP-D-galacturonate biosynthesis (salvage pathway)
Pathway class: UDP-sugar Biosynthesis
Linked pathways: UDP-α-D-galacturonate -> homogalacturonan biosynthesis
Evidence in the reference record: experimental
References: PMID 14479162, 13752745, 14479161

Summary (from the reference record of this pathway):
General Information: Galacturonate (GalA) is a major sugar residue of plant pectic polysaccharides and a minor component of some plant arabinogalactan proteins (Darvill et al., 1980; Yates et al., 1996). GalA is also found in various cell-surface polysaccharides of different Gram negative bacteria (for review see [PMID 15563616]). The existence of GalA is not restricted to Gram-negative bacteria being present in the capsular polysaccharide of the Gram-positive human pathogen type-I Streptococcus pneumoniae, as well as in certain polysaccharides of the Cyanobacterium spp.. The synthesis of GalA-containing polymers requires UDP-α-D-galacturonate (UDP-GalA). The formation of UDP-D-GalA occurs via two routes: a) a salvage pathway leading to the formation of UDP-D-GalA from free galacturonate (this pathway), and b) a de novo synthesis route involving the epimerisation of UDP-D-glucuronate by a UDP-D-glucuronate 4-epimerase (UDP-α-D-galacturonate biosynthesis I (from UDP-D-glucuronate)). In plants, the primary role of the sugar salvage pathways is presumed to be in the recycling of sugars derived from the turnover of macromolecules such as polysaccharides, galactolipids and proteoglycans, which have sugar components. Key Notes on the Enzymes: The galacturonokinase and UDP-D-galacturonate pyrophosphorylase activities characterizing this pathway have been found in plants from extracts of Phaseolus aureus; unfortunately, further enzymatic characterization is not available at this time.
